L-kynurenine degradation in Coleophoma cylindrospora

Class: Amino-acid degradation. Proteins placed by automatic annotation (unreviewed entries).

Sub-pathway: L-alanine and anthranilate from L-kynurenine
Step 1 of 1: kynureninase (EC 3.7.1.3). Genes: BNA5 (BP6252_02087, A0A3D8SDS7), BNA5 (BP6252_01402, A0A3D8SST7)
  3-hydroxy-L-kynurenine + H2O = 3-hydroxyanthranilate + L-alanine + H(+) [RHEA:25143]
  L-kynurenine + H2O = anthranilate + L-alanine + H(+) [RHEA:16813]
